UDP-alpha-D-glucuronate biosynthesis in Blastococcus aurantiacus

Class: Nucleotide-sugar biosynthesis. Proteins placed by automatic annotation (unreviewed entries).

Sub-pathway: UDP-alpha-D-glucuronate from UDP-alpha-D-glucose
Step 1 of 1: UDP-glucose 6-dehydrogenase (EC 1.1.1.22). Genes: SAMN05660662_2906 (A0A1G7MT67)
  UDP-alpha-D-glucose + 2 NAD(+) + H2O = UDP-alpha-D-glucuronate + 2 NADH + 3 H(+) [RHEA:23596]
